A KEGG organism pathway
Organism: Mycobacteroides immunogenum (Prokaryotes > Bacteria > Actinomycetota > Mycobacteroides)
Projected from a reference pathway through KEGG orthologs, so not all of it need apply to this organism.

Reaction sequence 1
(1) Propanoyl-CoA => (S)-Methylmalonyl-CoA. ATP + Propanoyl-CoA + HCO3- <=> ADP + Orthophosphate + (S)-Methylmalonyl-CoA (R01859, EC 6.4.1.3). Catalysed by acetyl-CoA/propionyl-CoA/long-chain acyl-CoA carboxylase, biotin carboxylase, biotin carboxyl carrier protein: BAB75_20835; acetyl-CoA/propionyl-CoA carboxylase carboxyl transferase subunit: BAB75_10105; propionyl-CoA/long-chain acyl-CoA carboxylase carboxyl transferase subunit: BAB75_20655; acyl-CoA carboxylase epsilon subunit: BAB75_20660.
(2) (S)-Methylmalonyl-CoA => (R)-Methylmalonyl-CoA. (R)-Methylmalonyl-CoA <=> (S)-Methylmalonyl-CoA (R02765, EC 5.1.99.1). Catalysed by methylmalonyl-CoA/ethylmalonyl-CoA epimerase: BAB75_07905.
(3) (R)-Methylmalonyl-CoA <=> Succinyl-CoA (R00833, EC 5.4.99.2). Catalysed by methylmalonyl-CoA mutase: BAB75_14685, BAB75_14690.

Reaction sequence 2 (genes listed for only part of it)
(1) Acetyl-CoA + Oxaloacetate <=> Citrate. Citrate + CoA <=> Acetyl-CoA + H2O + Oxaloacetate (R00351, EC 2.3.3.1, 2.3.3.5). Catalysed by citrate synthase: BAB75_05015, BAB75_05075; 2-methylcitrate synthase: BAB75_26040.
(2) Citrate <=> cis-Aconitate. Citrate <=> cis-Aconitate + H2O (R01325, EC 4.2.1.3). Catalysed by aconitate hydratase A / 2-methylisocitrate dehydratase: BAB75_14780.
(3) cis-Aconitate <=> Isocitrate. Isocitrate <=> cis-Aconitate + H2O (R01900, EC 4.2.1.3). Catalysed by aconitate hydratase A / 2-methylisocitrate dehydratase: BAB75_14780.
(4) Isocitrate => Glyoxylate. Isocitrate <=> Succinate + Glyoxylate (R00479, EC 4.1.3.1). Catalysed by isocitrate/methylisocitrate lyase: BAB75_23490.
(5) Acetyl-CoA + Glyoxylate <=> (S)-Malate. (S)-Malate + CoA <=> Acetyl-CoA + H2O + Glyoxylate (R00472, EC 2.3.3.9). Catalysed by malate synthase: BAB75_12970.
(6) (S)-Malate <=> Oxaloacetate. Reaction R00342. No gene is listed for this step.

Further reactions
* Acetyl-CoA => Acetoacetyl-CoA. 2 Acetyl-CoA <=> CoA + Acetoacetyl-CoA (R00238, EC 2.3.1.9). Catalysed by acetyl-CoA C-acetyltransferase: BAB75_04685, BAB75_04750, BAB75_06505, BAB75_07910, BAB75_10980, BAB75_21875, BAB75_23865, BAB75_25200.
* (2S)-Ethylmalonyl-CoA <=> (2R)-Ethylmalonyl-CoA (R09979, EC 5.1.99.1). Catalysed by methylmalonyl-CoA/ethylmalonyl-CoA epimerase: BAB75_07905.
* 2-Phosphoglycolate => Glycolate. 2-Phosphoglycolate + H2O <=> Glycolate + Orthophosphate (R01334, EC 3.1.3.18). Catalysed by phosphoglycolate phosphatase: BAB75_10365.
* Glycolate + Oxygen <=> Glyoxylate + Hydrogen peroxide (R00475, EC 1.1.3.15). Catalysed by glycolate dehydrogenase FAD-linked subunit: BAB75_07525.
* Hydrogen peroxide => Oxygen. 2 Hydrogen peroxide <=> Oxygen + 2 H2O (R00009, EC 1.11.1.6). Catalysed by catalase: BAB75_02275, BAB75_09965, BAB75_24920.
* Glycine => L-Serine. 5,10-Methylenetetrahydrofolate + Glycine + H2O <=> Tetrahydrofolate + L-Serine (R00945, EC 2.1.2.1). Catalysed by glycine hydroxymethyltransferase: BAB75_06720.
* Glycine => Ammonia. Glycine + Tetrahydrofolate + NAD+ <=> 5,10-Methylenetetrahydrofolate + Ammonia + CO2 + NADH + H+ (R01221, EC 1.4.1.27). Catalysed by glycine cleavage system P protein (glycine dehydrogenase): BAB75_12960; dihydrolipoyl dehydrogenase: BAB75_23650; glycine cleavage system T protein (aminomethyltransferase): BAB75_10610; glycine cleavage system H protein: BAB75_12935.
* Oxalate => Formate. Oxalate <=> Formate + CO2 (R00522, EC 4.1.1.2). Catalysed by oxalate decarboxylase: BAB75_26910.
* Formate <=> CO2. Formate + NAD+ <=> H+ + CO2 + NADH (R00519, EC 1.17.1.9). Catalysed by formate dehydrogenase: BAB75_05325, BAB75_24915.
* 2-Oxoglutarate + Glyoxylate => 2-Hydroxy-3-oxoadipate. 2-Hydroxy-3-oxoadipate + CO2 <=> 2-Oxoglutarate + Glyoxylate (R00474, EC 2.2.1.5). Catalysed by multifunctional 2-oxoglutarate metabolism enzyme: BAB75_07455.
* Glycolate => Glyoxylate. Glycolate + Acceptor <=> Glyoxylate + Reduced acceptor (R00476, EC 1.1.99.14). Catalysed by glycolate dehydrogenase FAD-linked subunit: BAB75_07525.
* L-Glutamate => L-Glutamine. ATP + L-Glutamate + Ammonia <=> ADP + Orthophosphate + L-Glutamine (R00253, EC 6.3.1.2). Catalysed by glutamine synthetase: BAB75_10480, BAB75_10535, BAB75_20245.
* D-Glycerate => 2-Phospho-D-glycerate. D-Glycerate + ATP <=> 2-Phospho-D-glycerate + ADP (R08572, EC 2.7.1.165). Catalysed by glycerate 2-kinase: BAB75_10645.
* Acetate => Acetyl-CoA. ATP + Acetate + CoA <=> AMP + Diphosphate + Acetyl-CoA (R00235, EC 6.2.1.1). Catalysed by acetyl-CoA synthetase: BAB75_02675.
* N-Formylderivatives => Formate. Formamide + H2O <=> Formate + Ammonia (R00524, EC 3.5.1.49). Catalysed by formamidase: BAB75_03555.
* N-Formylderivatives => Formate. 10-Formyltetrahydrofolate + H2O <=> Formate + Tetrahydrofolate (R00944, EC 3.5.1.10). Catalysed by formyltetrahydrofolate deformylase: BAB75_07045.
* meso-Tartaric acid <=> 2-Hydroxy-3-oxosuccinate. meso-Tartaric acid + NAD+ <=> 2-Hydroxy-3-oxosuccinate + NADH + H+ (R02545, EC 1.1.1.93). Catalysed by tartrate dehydrogenase/decarboxylase / D-malate dehydrogenase: BAB75_25095.
* (R,R)-Tartaric acid <=> 2-Hydroxy-3-oxosuccinate. (R,R)-Tartaric acid + NAD+ <=> 2-Hydroxy-3-oxosuccinate + NADH + H+ (R06180, EC 1.1.1.93). Catalysed by tartrate dehydrogenase/decarboxylase / D-malate dehydrogenase: BAB75_25095.

Name of this pathway: Glyoxylate and dicarboxylate metabolism - Mycobacteroides immunogenum
KEGG pathway miz00630
Class: Metabolism > Carbohydrate metabolism

Modules complete in this genome
* Propanoyl-CoA metabolism, propanoyl-CoA => succinyl-CoA (M00741)
* Glycine cleavage system (M00621)
